L-histidine biosynthesis in Vigna angularis var. angularis

Class: Amino-acid biosynthesis. Proteins placed by automatic annotation (unreviewed entries).

Sub-pathway: L-histidine from 5-phospho-alpha-D-ribose 1-diphosphate
Step 1 of 9: ATP phosphoribosyltransferase (EC 2.4.2.17). Genes: Vigan.05G005800 (VIGAN_05005800, A0A0S3S1P4)
  1-(5-phospho-beta-D-ribosyl)-ATP + diphosphate = 5-phospho-alpha-D-ribose 1-diphosphate + ATP [RHEA:18473]
Step 3 of 9: phosphoribosyl-AMP cyclohydrolase (EC 3.5.4.19); phosphoribosyl-ATP diphosphatase (EC 3.6.1.31). Genes: Vigan.11G010200 (VIGAN_11010200, A0A0S3T6S9)
  1-(5-phospho-beta-D-ribosyl)-5'-AMP + H2O = 1-(5-phospho-beta-D-ribosyl)-5-[(5-phospho-beta-D-ribosylamino)methylideneamino]imidazole-4-carboxamide [RHEA:20049]
  1-(5-phospho-beta-D-ribosyl)-ATP + H2O = 1-(5-phospho-beta-D-ribosyl)-5'-AMP + diphosphate + H(+) [RHEA:22828]
Step 4 of 9: 1-(5-phosphoribosyl)-5-[(5-phosphoribosylamino)methylideneamino]imidazole-4-carboxamide isomerase (EC 5.3.1.16). Genes: Vigan.02G339200 (VIGAN_02339200, A0A0S3RIS5), Vigan.03G242500 (VIGAN_03242500, A0A0S3RP86)
  1-(5-phospho-beta-D-ribosyl)-5-[(5-phospho-beta-D-ribosylamino)methylideneamino]imidazole-4-carboxamide = 5-[(5-phospho-1-deoxy-D-ribulos-1-ylimino)methylamino]-1-(5-phospho-beta-D-ribosyl)imidazole-4-carboxamide [RHEA:15469]
Step 5 of 9: imidazole glycerol-phosphate synthase (EC 4.3.2.10); glutaminase (EC 3.5.1.2). Genes: Vigan.05G215300 (VIGAN_05215300, A0A0S3S6Z5)
  5-[(5-phospho-1-deoxy-D-ribulos-1-ylimino)methylamino]-1-(5-phospho-beta-D-ribosyl)imidazole-4-carboxamide + L-glutamine = D-erythro-1-(imidazol-4-yl)glycerol 3-phosphate + 5-amino-1-(5-phospho-beta-D-ribosyl)imidazole-4-carboxamide + L-glutamate + H(+) [RHEA:24793]
  L-glutamine + H2O = L-glutamate + NH4(+) [RHEA:15889]
Step 6 of 9: imidazoleglycerol-phosphate dehydratase (EC 4.2.1.19). Genes: Vigan.08G063900 (VIGAN_08063900, A0A0S3SMK4), Vigan.08G363300 (VIGAN_08363300, A0A0S3SV44)
  D-erythro-1-(imidazol-4-yl)glycerol 3-phosphate = 3-(imidazol-4-yl)-2-oxopropyl phosphate + H2O [RHEA:11040]
Step 8 of 9: histidinol-phosphatase (EC 3.1.3.15). Genes: Vigan.02G009400 (VIGAN_02009400, A0A0S3RA82)
  L-histidinol phosphate + H2O = L-histidinol + phosphate [RHEA:14465]
Step 9 of 9: histidinol dehydrogenase (EC 1.1.1.23). Genes: Vigan.01G170100 (VIGAN_01170100, A0A0S3R0K4), Vigan.05G108800 (VIGAN_05108800, A0A0S3S4G1)
  L-histidinol + 2 NAD(+) + H2O = L-histidine + 2 NADH + 3 H(+) [RHEA:20641]
